Steroid hormone biosynthesis - Sus scrofa (pig) (part 1 of 2)
KEGG pathway ssc00140
Organism: Sus scrofa (pig) (Eukaryotes > Animals > Mammals > Artiodactyla)
The steps and any description are KEGG's general ones. This genome's genes are matched to them by orthology.
Class: Metabolism > Lipid metabolism

Steroid hormones derived from cholesterol are a class of biologically active compounds in vertebrates. The cholesterol side-chain cleavage enzyme CYP11A1 catalyzes conversion of cholesterol, a C27 compound, to the first C21 steroid, pregnenolone, which is converted by a bifunctional enzyme complex to the gestagen hormone, progesterone. Pregnenolone and progesterone are the starting materials for the three groups of steroids: C21 steroids of glucocorticoids and mineralocorticoids, C19 steroids of androgens, and C18 steroids of estrogens. (i) Progesterone is converted by hydroxylations at carbons 21 and 11 to corticosterone, which is further modified by hydroxylation and oxydoreduction at carbon 18 to yield aldosterone, a mineralcorticoid. Cortisol, the main glucocorticoid, is formed from 17alpha-hydroxyprogesterone with 11-deoxycortisol as an intermediate. (ii) Male hormone testosterone is formed from pregnenolone by two pathways, delta5 pathway via dehydroepiandrosterone and delta4 pathway via androstenedione. The enzyme CYP17A1 is responsible for the 17,20 lyase and 17alpha-hydroxylase activities in respective pathways. (iii) Female hormones estrone and estradiol are formed from testosterone and 4-androstene-3,17-dione by oxidative removal of the C19 methyl group and subsequent aromatization of ring A. In addition to these three groups, recent studies show that there is another group, termed neurosteroids, synthesized in the brain rather than the peripheral endocrine gland.

C19-Steroid hormone biosynthesis (androgen backdoor pathway), pregnenolone => androsterone => dihydrotestosterone (module M00977, complete in this genome):
1. Pregnenolone => 17alpha-Hydroxypregnenolone. Pregnenolone + [Reduced NADPH---hemoprotein reductase] + Oxygen <=> 17alpha-Hydroxypregnenolone + [Oxidized NADPH---hemoprotein reductase] + H2O (R03783, EC 1.14.14.19). Catalysed by steroid 17alpha-monooxygenase / 17alpha-hydroxyprogesterone deacetylase: CYP17A1 (403330).
2. 17alpha-Hydroxypregnenolone <=> 17alpha-Hydroxyprogesterone. 17alpha-Hydroxypregnenolone + NAD+ <=> 17alpha-Hydroxyprogesterone + NADH + H+ (R03327, EC 1.1.1.145, 5.3.3.1). Catalysed by 3beta-hydroxy-Delta5-steroid dehydrogenase / steroid Delta-isomerase: HSD3B1 (445539).
3. 17alpha-Hydroxyprogesterone => 5alpha-Pregnan-17alpha-ol-3,20-dione. 5alpha-Pregnan-17alpha-ol-3,20-dione + NADP+ <=> 17alpha-Hydroxyprogesterone + NADPH + H+ (R13215, EC 1.3.1.22). Catalysed by 3-oxo-5-alpha-steroid 4-dehydrogenase 1: SRD5A1 (100518046).
4. 5alpha-Pregnan-17alpha-ol-3,20-dione => 5alpha-Pregnane-3alpha,17alpha-diol-20-one. 5alpha-Pregnan-17alpha-ol-3,20-dione + NADH + H+ <=> 5alpha-Pregnane-3alpha,17alpha-diol-20-one + NAD+ (R13216, EC 1.1.1.239). Catalysed by 17beta-estradiol 17-dehydrogenase / all-trans-retinol dehydrogenase (NAD+) / 3alpha(17beta)-hydroxysteroid dehydrogenase (NAD+): HSD17B6 (100620470).
5. 5alpha-Pregnane-3alpha,17alpha-diol-20-one => Androsterone. 5alpha-Pregnane-3alpha,17alpha-diol-20-one + [Reduced NADPH---hemoprotein reductase] + Oxygen <=> Androsterone + Acetate + [Oxidized NADPH---hemoprotein reductase] + H2O (R13218, EC 1.14.14.32). Catalysed by steroid 17alpha-monooxygenase / 17alpha-hydroxyprogesterone deacetylase: CYP17A1.
6. Androsterone => Androstan-3alpha,17beta-diol. Androstan-3alpha,17beta-diol + NAD+ <=> Androsterone + NADH + H+ (R13039, EC 1.1.1.51, 1.1.1.-). Catalysed by aldo-keto reductase family 1 member C3: AKR1C4 (654406), AKR1C1 (733634), AKR1C2 (733635), AKR1C3 (733694); hydroxysteroid 17beta dehydrogenase 11: HSD17B11 (100520923). Alternatively: Androsterone + NADPH + H+ <=> Androstan-3alpha,17beta-diol + NADP+ (R13219, EC 1.1.1.51, 1.1.1.64). Catalysed by aldo-keto reductase family 1 member C3: AKR1C4, AKR1C1, AKR1C2, AKR1C3; testosterone 17beta-dehydrogenase (NADP+): HSD17B3 (100513224).
7. Androstan-3alpha,17beta-diol <=> Dihydrotestosterone. Androstan-3alpha,17beta-diol + NAD+ <=> Dihydrotestosterone + NADH + H+ (R04330, EC 1.1.1.239). Catalysed by 17beta-estradiol 17-dehydrogenase / all-trans-retinol dehydrogenase (NAD+) / 3alpha(17beta)-hydroxysteroid dehydrogenase (NAD+): HSD17B6.

Steroid hormone biosynthesis, cholesterol => pregnenolone => progesterone (module M00107, complete in this genome):
1. Cholesterol => 20alpha-Hydroxycholesterol. Cholesterol + Oxygen + 2 H+ + 2 Reduced adrenal ferredoxin <=> 20alpha-Hydroxycholesterol + H2O + 2 Oxidized adrenal ferredoxin (R01454, EC 1.14.15.6). Catalysed by cholesterol monooxygenase (side-chain-cleaving): CYP11A1 (403329).
2. 20alpha-Hydroxycholesterol => 20alpha,22beta-Dihydroxycholesterol. 20alpha-Hydroxycholesterol + Oxygen + 2 Reduced adrenal ferredoxin + 2 H+ <=> 20alpha,22beta-Dihydroxycholesterol + H2O + 2 Oxidized adrenal ferredoxin (R04854, EC 1.14.15.6). Catalysed by cholesterol monooxygenase (side-chain-cleaving): CYP11A1.
3. From the substrate of step 1: Cholesterol => 22(R)-Hydroxycholesterol. Cholesterol + Oxygen + 2 Reduced adrenal ferredoxin + 2 H+ <=> 22(R)-Hydroxycholesterol + H2O + 2 Oxidized adrenal ferredoxin (R02723, EC 1.14.15.6). Catalysed by cholesterol monooxygenase (side-chain-cleaving): CYP11A1.
4. 22(R)-Hydroxycholesterol => 20alpha,22beta-Dihydroxycholesterol. 22(R)-Hydroxycholesterol + Oxygen + 2 Reduced adrenal ferredoxin + 2 H+ <=> 20alpha,22beta-Dihydroxycholesterol + H2O + 2 Oxidized adrenal ferredoxin (R04855, EC 1.14.15.6). Catalysed by cholesterol monooxygenase (side-chain-cleaving): CYP11A1.
5. 20alpha,22beta-Dihydroxycholesterol => Pregnenolone. 20alpha,22beta-Dihydroxycholesterol + Oxygen + 2 Reduced adrenal ferredoxin + 2 H+ <=> 4-Methylpentanal + Pregnenolone + 2 H2O + 2 Oxidized adrenal ferredoxin (R03933, EC 1.14.15.6). Catalysed by cholesterol monooxygenase (side-chain-cleaving): CYP11A1.
6. Pregnenolone <=> Progesterone. Pregnenolone + NAD+ <=> Progesterone + NADH + H+ (R02216, EC 1.1.1.145, 5.3.3.1). Catalysed by 3beta-hydroxy-Delta5-steroid dehydrogenase / steroid Delta-isomerase: HSD3B1.

C19/C18-Steroid hormone biosynthesis, pregnenolone => androstenedione => estrone (module M00110, complete in this genome):
1. Pregnenolone => 17alpha-Hydroxypregnenolone. Reaction R03783 (CYP17A1), as in step 1 of module M00977.
2. 17alpha-Hydroxypregnenolone => Dehydroepiandrosterone. 17alpha-Hydroxypregnenolone + [Reduced NADPH---hemoprotein reductase] + Oxygen <=> Dehydroepiandrosterone + Acetate + [Oxidized NADPH---hemoprotein reductase] + H2O (R08517, EC 1.14.14.32). Catalysed by steroid 17alpha-monooxygenase / 17alpha-hydroxyprogesterone deacetylase: CYP17A1.
3. Dehydroepiandrosterone => Androstenedione. Dehydroepiandrosterone + NAD+ <=> Androstenedione + NADH + H+ (R01837, EC 1.1.1.145, 5.3.3.1). Catalysed by 3beta-hydroxy-Delta5-steroid dehydrogenase / steroid Delta-isomerase: HSD3B1.
4. Androstenedione => 19-Hydroxyandrost-4-ene-3,17-dione. Androstenedione + [Reduced NADPH---hemoprotein reductase] + Oxygen <=> 19-Hydroxyandrost-4-ene-3,17-dione + [Oxidized NADPH---hemoprotein reductase] + H2O (R01840, EC 1.14.14.14). Catalysed by aromatase: CYP19A1 (403331), CYP19A2 (403332), CYP19A3 (403333).
5. 19-Hydroxyandrost-4-ene-3,17-dione => 19-Oxoandrost-4-ene-3,17-dione. 19-Hydroxyandrost-4-ene-3,17-dione + [Reduced NADPH---hemoprotein reductase] + Oxygen <=> 19-Oxoandrost-4-ene-3,17-dione + [Oxidized NADPH---hemoprotein reductase] + 2 H2O (R04759, EC 1.14.14.14). Catalysed by aromatase: CYP19A1, CYP19A2, CYP19A3.
6. 19-Oxoandrost-4-ene-3,17-dione => Estrone. 19-Oxoandrost-4-ene-3,17-dione + Oxygen + [Reduced NADPH---hemoprotein reductase] <=> Estrone + Formate + [Oxidized NADPH---hemoprotein reductase] + H2O (R02351, EC 1.14.14.14). Catalysed by aromatase: CYP19A1, CYP19A2, CYP19A3.

C19-Steroid hormone biosynthesis, pregnenolone => testosterone => dihydrotestosterone (module M00976, complete in this genome):
1. Pregnenolone => 17alpha-Hydroxypregnenolone. Reaction R03783 (CYP17A1), as in step 1 of module M00977.
2. 17alpha-Hydroxypregnenolone => Dehydroepiandrosterone. Reaction R08517 (CYP17A1), as in step 2 of module M00110.
3. Dehydroepiandrosterone => Androstenedione. Reaction R01837 (HSD3B1), as in step 3 of module M00110.
4. Androstenedione <=> Testosterone. Testosterone + NAD+ <=> Androstenedione + NADH + H+ (R01836, EC 1.1.1.239, 1.1.1.51). Catalysed by aldo-keto reductase family 1 member C3: AKR1C4, AKR1C1, AKR1C2, AKR1C3; 17beta-estradiol 17-dehydrogenase / 3alpha(17beta)-hydroxysteroid dehydrogenase (NAD+): HSD17B2 (100312973); 17beta-estradiol 17-dehydrogenase / all-trans-retinol dehydrogenase (NAD+) / 3alpha(17beta)-hydroxysteroid dehydrogenase (NAD+): HSD17B6; 17beta-estradiol 17-dehydrogenase / 3alpha(17beta)-hydroxysteroid dehydrogenase (NAD+) / 3-oxoacyl-[acyl-carrier protein] reductase alpha subunit: HSD17B8 (100154372). Alternatively: Testosterone + NADP+ <=> Androstenedione + NADPH + H+ (R01838, EC 1.1.1.51, 1.1.1.64). Catalysed by aldo-keto reductase family 1 member C3: AKR1C4, AKR1C1, AKR1C2, AKR1C3; testosterone 17beta-dehydrogenase (NADP+): HSD17B3.
5. Testosterone => Dihydrotestosterone. Dihydrotestosterone + NADP+ <=> Testosterone + NADPH + H+ (R02497, EC 1.3.1.22). Catalysed by 3-oxo-5-alpha-steroid 4-dehydrogenase 1: SRD5A1; 3-oxo-5-alpha-steroid 4-dehydrogenase 2: SRD5A2 (397048); 3-oxo-5-alpha-steroid 4-dehydrogenase 3 / polyprenol reductase: 100525350.

C21-Steroid hormone biosynthesis, progesterone => cortisol/cortisone (module M00109, complete in this genome):
1. Progesterone => 17alpha-Hydroxyprogesterone. Progesterone + [Reduced NADPH---hemoprotein reductase] + Oxygen <=> 17alpha-Hydroxyprogesterone + [Oxidized NADPH---hemoprotein reductase] + H2O (R02211, EC 1.14.14.19). Catalysed by steroid 17alpha-monooxygenase / 17alpha-hydroxyprogesterone deacetylase: CYP17A1.
2. 17alpha-Hydroxyprogesterone => 11-Deoxycortisol. 17alpha-Hydroxyprogesterone + [Reduced NADPH---hemoprotein reductase] + Oxygen <=> 11-Deoxycortisol + [Oxidized NADPH---hemoprotein reductase] + H2O (R03326, EC 1.14.14.16). Catalysed by steroid 21-monooxygenase: CYP21A1 (403337).
3. 11-Deoxycortisol => Cortisol. 11-Deoxycortisol + 2 Reduced ferredoxin + Oxygen + 2 H+ <=> Cortisol + 2 Oxidized ferredoxin + H2O (R02843, EC 1.14.15.4). Catalysed by steroid 11beta-monooxygenase: CYP11B2 (110260194).
4. Cortisol => Cortisone. Cortisol + NAD+ <=> Cortisone + NADH + H+ (R02834, EC 1.1.1.-). Catalysed by corticosteroid 11-beta-dehydrogenase isozyme 2: HSD11B2 (396948). Alternatively: Cortisol + NADP+ <=> Cortisone + NADPH + H+ (R02836, EC 1.1.1.146). Catalysed by corticosteroid 11-beta-dehydrogenase isozyme 1: HSD11B1L (100512268), HSD11B1 (397480).

C21-Steroid hormone biosynthesis, progesterone => corticosterone/aldosterone (module M00108, partly present):
1. Progesterone => 11-Deoxycorticosterone. Progesterone + [Reduced NADPH---hemoprotein reductase] + Oxygen <=> 11-Deoxycorticosterone + [Oxidized NADPH---hemoprotein reductase] + H2O (R02213, EC 1.14.14.16). Catalysed by steroid 21-monooxygenase: CYP21A1.
2. 11-Deoxycorticosterone => Corticosterone. 11-Deoxycorticosterone + 2 Reduced ferredoxin + Oxygen + 2 H+ <=> Corticosterone + 2 Oxidized ferredoxin + H2O (R03851, EC 1.14.15.4). Catalysed by steroid 11beta-monooxygenase: CYP11B2.
3. Corticosterone => 18-Hydroxycorticosterone. Reaction R03262. No gene is listed for this step.
4. 18-Hydroxycorticosterone => Aldosterone. Reaction R03263. No gene is listed for this step.

Further reactions:
* Pregnenolone => 21-Hydroxypregnenolone. Pregnenolone + [Reduced NADPH---hemoprotein reductase] + Oxygen <=> 21-Hydroxypregnenolone + [Oxidized NADPH---hemoprotein reductase] + H2O (R03784, EC 1.14.14.16). Catalysed by steroid 21-monooxygenase: CYP21A1.
* 21-Hydroxypregnenolone => 11-Deoxycorticosterone. 21-Hydroxypregnenolone + NAD+ <=> 11-Deoxycorticosterone + NADH + H+ (R04163, EC 1.1.1.145, 5.3.3.1). Catalysed by 3beta-hydroxy-Delta5-steroid dehydrogenase / steroid Delta-isomerase: HSD3B1.
* 11-Deoxycorticosterone => 5alpha-Dihydrodeoxycorticosterone. 11-Deoxycorticosterone + NADPH + H+ <=> 5alpha-Dihydrodeoxycorticosterone + NADP+ (R08954, EC 1.3.1.22). Catalysed by 3-oxo-5-alpha-steroid 4-dehydrogenase 1: SRD5A1; 3-oxo-5-alpha-steroid 4-dehydrogenase 2: SRD5A2; 3-oxo-5-alpha-steroid 4-dehydrogenase 3 / polyprenol reductase: 100525350.
* 5alpha-Dihydrodeoxycorticosterone => Allotetrahydrodeoxycorticosterone. 5alpha-Dihydrodeoxycorticosterone + NADPH + H+ <=> Allotetrahydrodeoxycorticosterone + NADP+ (R08955, EC 1.1.1.213). Catalysed by aldo-keto reductase family 1 member C3: AKR1C4, AKR1C1, AKR1C2, AKR1C3.
* Pregnenolone => 3beta-Hydroxypregn-5-en-20-one sulfate. Pregnenolone + Sulfate <=> 3beta-Hydroxypregn-5-en-20-one sulfate + H2O (R08942, EC 3.1.6.2). Catalysed by steryl-sulfatase: STS (448816).
* Pregnenolone => 7alpha-Hydroxypregnenolone. Pregnenolone + NADPH + H+ + Oxygen <=> 7alpha-Hydroxypregnenolone + NADP+ + H2O (R08943, EC 1.14.14.29). Catalysed by 25/26-hydroxycholesterol 7alpha-hydroxylase: CYP7B1 (100738003).
* Pregnenolone => 3beta-Hydroxypregn-5-en-20-one sulfate. Pregnenolone + 3'-Phosphoadenylyl sulfate <=> 3beta-Hydroxypregn-5-en-20-one sulfate + Adenosine 3',5'-bisphosphate (R08978, EC 2.8.2.2). Catalysed by alcohol sulfotransferase: SULT2B1 (100626471).
* 17alpha-Hydroxypregnenolone => 17alpha,21-Dihydroxypregnenolone. 17alpha-Hydroxypregnenolone + [Reduced NADPH---hemoprotein reductase] + Oxygen <=> 17alpha,21-Dihydroxypregnenolone + [Oxidized NADPH---hemoprotein reductase] + H2O (R04675, EC 1.14.14.16). Catalysed by steroid 21-monooxygenase: CYP21A1.
* 17alpha,21-Dihydroxypregnenolone => 11-Deoxycortisol. 11-Deoxycortisol + H+ + NADH <=> 17alpha,21-Dihydroxypregnenolone + NAD+ (R04849, EC 1.1.1.145, 5.3.3.1). Catalysed by 3beta-hydroxy-Delta5-steroid dehydrogenase / steroid Delta-isomerase: HSD3B1.
* 17alpha,21-Dihydroxypregnenolone => 11beta,17alpha,21-Trihydroxypregnenolone. 17alpha,21-Dihydroxypregnenolone + 2 Reduced ferredoxin + Oxygen + 2 H+ <=> 11beta,17alpha,21-Trihydroxypregnenolone + 2 Oxidized ferredoxin + H2O (R04850, EC 1.14.15.4). Catalysed by steroid 11beta-monooxygenase: CYP11B2.
* 11beta,17alpha,21-Trihydroxypregnenolone => Cortisol. Cortisol + H+ + NADH <=> 11beta,17alpha,21-Trihydroxypregnenolone + NAD+ (R02840, EC 1.1.1.145, 5.3.3.1). Catalysed by 3beta-hydroxy-Delta5-steroid dehydrogenase / steroid Delta-isomerase: HSD3B1.
* Cortisol => Dihydrocortisol. Dihydrocortisol + NADP+ <=> Cortisol + NADPH + H+ (R02841, EC 1.3.1.3). Catalysed by 3-oxo-5-beta-steroid 4-dehydrogenase: AKR1D1 (100520813).
* 11beta-Hydroxyandrost-4-ene-3,17-dione => Adrenosterone. 11beta-Hydroxyandrost-4-ene-3,17-dione + NADP+ <=> Adrenosterone + NADPH + H+ (R04758, EC 1.1.1.146). Catalysed by corticosteroid 11-beta-dehydrogenase isozyme 1: HSD11B1L, HSD11B1.
* 11beta-Hydroxyandrost-4-ene-3,17-dione => 11beta,17beta-Dihydroxy-4-androsten-3-one. 11beta,17beta-Dihydroxy-4-androsten-3-one + NAD+ <=> 11beta-Hydroxyandrost-4-ene-3,17-dione + NADH + H+ (R08945, EC 1.1.1.62). Catalysed by 17beta-estradiol 17-dehydrogenase: HSD17B1 (100147712); 17beta-estradiol 17-dehydrogenase / very-long-chain 3-oxoacyl-CoA reductase: HSD17B12 (100312972), 110261008; 17beta-estradiol 17-dehydrogenase / 3alpha(17beta)-hydroxysteroid dehydrogenase (NAD+): HSD17B2; 17beta-estradiol 17-dehydrogenase / all-trans-retinol dehydrogenase (NAD+) / 3alpha(17beta)-hydroxysteroid dehydrogenase (NAD+): HSD17B6; 17beta-estradiol 17-dehydrogenase / 3alpha(17beta)-hydroxysteroid dehydrogenase (NAD+) / 3-oxoacyl-[acyl-carrier protein] reductase alpha subunit: HSD17B8; 17beta-estradiol 17-dehydrogenase / 3beta-hydroxysteroid 3-dehydrogenase: HSD17B7 (100155418).
* 11beta-Hydroxyandrost-4-ene-3,17-dione => 11beta,17beta-Dihydroxy-4-androsten-3-one. 11beta,17beta-Dihydroxy-4-androsten-3-one + NADP+ <=> 11beta-Hydroxyandrost-4-ene-3,17-dione + NADPH + H+ (R08980, EC 1.1.1.62). Catalysed by 17beta-estradiol 17-dehydrogenase: HSD17B1; 17beta-estradiol 17-dehydrogenase / very-long-chain 3-oxoacyl-CoA reductase: HSD17B12, 110261008; 17beta-estradiol 17-dehydrogenase / 3alpha(17beta)-hydroxysteroid dehydrogenase (NAD+): HSD17B2; 17beta-estradiol 17-dehydrogenase / all-trans-retinol dehydrogenase (NAD+) / 3alpha(17beta)-hydroxysteroid dehydrogenase (NAD+): HSD17B6; 17beta-estradiol 17-dehydrogenase / 3alpha(17beta)-hydroxysteroid dehydrogenase (NAD+) / 3-oxoacyl-[acyl-carrier protein] reductase alpha subunit: HSD17B8; 17beta-estradiol 17-dehydrogenase / 3beta-hydroxysteroid 3-dehydrogenase: HSD17B7.
* 17alpha-Hydroxyprogesterone => 21-Deoxycortisol. 17alpha-Hydroxyprogesterone + 2 Reduced ferredoxin + Oxygen + 2 H+ <=> 21-Deoxycortisol + 2 Oxidized ferredoxin + H2O (R03329, EC 1.14.15.4). Catalysed by steroid 11beta-monooxygenase: CYP11B2.
* 21-Deoxycortisol => Cortisol. 21-Deoxycortisol + [Reduced NADPH---hemoprotein reductase] + Oxygen <=> Cortisol + [Oxidized NADPH---hemoprotein reductase] + H2O (R02838, EC 1.14.14.16). Catalysed by steroid 21-monooxygenase: CYP21A1.
* 21-Deoxycortisol => 11beta-Hydroxyandrost-4-ene-3,17-dione. 21-Deoxycortisol + [Reduced NADPH---hemoprotein reductase] + Oxygen <=> 11beta-Hydroxyandrost-4-ene-3,17-dione + Acetate + [Oxidized NADPH---hemoprotein reductase] + H2O (R13460, EC 1.14.14.32). Catalysed by steroid 17alpha-monooxygenase / 17alpha-hydroxyprogesterone deacetylase: CYP17A1.
* 17alpha-Hydroxyprogesterone => Androstenedione. 17alpha-Hydroxyprogesterone + [Reduced NADPH---hemoprotein reductase] + Oxygen <=> Androstenedione + Acetate + [Oxidized NADPH---hemoprotein reductase] + H2O (R08518, EC 1.14.14.32). Catalysed by steroid 17alpha-monooxygenase / 17alpha-hydroxyprogesterone deacetylase: CYP17A1.
* Androstenedione => 5beta-Androstane-3,17-dione. 5beta-Androstane-3,17-dione + NADP+ <=> H+ + NADPH + Androstenedione (R01835, EC 1.3.1.3). Catalysed by 3-oxo-5-beta-steroid 4-dehydrogenase: AKR1D1.
* Etiocholanolone => Etiocholan-3alpha-ol-17-one 3-glucuronide. Etiocholanolone + UDP-glucuronate <=> Etiocholan-3alpha-ol-17-one 3-glucuronide + UDP (R04352, EC 2.4.1.17). Catalysed by glucuronosyltransferase: UGT1A6 (100152603), UGT2B31 (100514063), 100515222, 100515394, 100515741, 100516628, 100623255, 100623504, 100624700, 100624788, 100624891, 110262116.
* Androstenedione => 11beta-Hydroxyandrost-4-ene-3,17-dione. 2 Reduced adrenal ferredoxin + Androstenedione + Oxygen + 2 H+ <=> 11beta-Hydroxyandrost-4-ene-3,17-dione + 2 Oxidized adrenal ferredoxin + H2O (R02725, EC 1.14.15.4). Catalysed by steroid 11beta-monooxygenase: CYP11B2.
* Androstenedione => 5alpha-Androstane-3,17-dione. 5alpha-Androstane-3,17-dione + NADP+ <=> Androstenedione + NADPH + H+ (R10242, EC 1.3.1.22). Catalysed by 3-oxo-5-alpha-steroid 4-dehydrogenase 1: SRD5A1; 3-oxo-5-alpha-steroid 4-dehydrogenase 2: SRD5A2; 3-oxo-5-alpha-steroid 4-dehydrogenase 3 / polyprenol reductase: 100525350.
* 5alpha-Androstane-3,17-dione => Androsterone. Androsterone + NAD+ <=> 5alpha-Androstane-3,17-dione + NADH + H+ (R02476, EC 1.1.1.239). Catalysed by 17beta-estradiol 17-dehydrogenase / all-trans-retinol dehydrogenase (NAD+) / 3alpha(17beta)-hydroxysteroid dehydrogenase (NAD+): HSD17B6.
* Androsterone => Androsterone glucuronide. Androsterone + UDP-glucuronate <=> Androsterone glucuronide + UDP (R02478, EC 2.4.1.17). Catalysed by glucuronosyltransferase: UGT1A6, UGT2B31, 100515222, 100515394, 100515741, 100516628, 100623255, 100623504, 100624700, 100624788, 100624891, 110262116.
* 5alpha-Androstane-3,17-dione => Dihydrotestosterone. 5alpha-Androstane-3,17-dione + NADPH + H+ <=> Dihydrotestosterone + NADP+ (R13220, EC 1.1.1.51, 1.1.1.64). Catalysed by aldo-keto reductase family 1 member C3: AKR1C4, AKR1C1, AKR1C2, AKR1C3; testosterone 17beta-dehydrogenase (NADP+): HSD17B3.
* 5alpha-Androstane-3,17-dione => Dihydrotestosterone. 5alpha-Androstane-3,17-dione + NADH + H+ <=> Dihydrotestosterone + NAD+ (R13221, EC 1.1.1.51). Catalysed by aldo-keto reductase family 1 member C3: AKR1C4, AKR1C1, AKR1C2, AKR1C3.
* Cholesterol => Cholesterol sulfate. Cholesterol + Sulfate <=> Cholesterol sulfate + H2O (R08941, EC 3.1.6.2). Catalysed by steryl-sulfatase: STS.
* Cholesterol => Cholesterol sulfate. Cholesterol + 3'-Phosphoadenylyl sulfate <=> Cholesterol sulfate + Adenosine 3',5'-bisphosphate (R08977, EC 2.8.2.2). Catalysed by alcohol sulfotransferase: SULT2B1.
